Organism: Akanthomyces lecanii. Proteins placed by automatic annotation (unreviewed entries).

Sub-pathway: 3,4-dihydroxybenzoate from 3-dehydroquinate
Step 1 of 2: 3-dehydroquinate dehydratase (EC 4.2.1.10). Genes: qutE (LLEC1_02066, A0A179IF57)
  3-dehydroquinate = 3-dehydroshikimate + H2O [RHEA:21096]

Pathway: 3,4-dihydroxybenzoate biosynthesis (aromatic compound metabolism) in Akanthomyces lecanii.
